Target: Inpp5k
Organism: Mus musculus (translated from human by orthology)
Identifier: Q8C5L6
Protein name: Inositol polyphosphate 5-phosphatase K

Regulation collected from pathway and interaction resources:
- Binding partners, no direction known: Arl6ip1 [HPRD, HuRI, IntAct, SPIKE; PMID 16189514, 29892012, 32296183]; Krt31 [HINT, HuRI, IntAct; PMID 33961781, 25416956, 32296183]; Krt33a [HINT, HuRI, IntAct; PMID 33961781, 25416956, 32296183]; Krt33b [HINT, HuRI, IntAct; PMID 33961781, 25416956, 32296183]; Krt34 [HINT, HuRI, IntAct; PMID 33961781, 25416956, 32296183]; Mad2l1bp [HINT, HuRI, IntAct; PMID 33961781, 25416956, 29892012, 32296183]